AMP biosynthesis via salvage pathway in Chimaeribacter californicus

Class: Purine metabolism. Proteins placed by automatic annotation (unreviewed entries).

Sub-pathway: AMP from ADP
Step 1 of 1: adenylate kinase (EC 2.7.4.3). Genes: adk (CYR55_08205, A0A2N5E9X6)
  AMP + ATP = 2 ADP [RHEA:12973]

Sub-pathway: AMP from adenine
Step 1 of 1: adenine phosphoribosyltransferase (EC 2.4.2.7). Genes: apt (CYR55_08180, A0A2N5E9X5)
  AMP + diphosphate = 5-phospho-alpha-D-ribose 1-diphosphate + adenine [RHEA:16609]
